Carbohydrate-active enzymes of one genome, by CAZy family (locus or protein name [GenBank protein]).
Glycoside Hydrolases (GH) in 85 proteins; GlycosylTransferases (GT) in 74 proteins; Polysaccharide Lyases (PL) in 2 proteins; Carbohydrate Esterases (CE) in 6 proteins; Carbohydrate-Binding Modules (CBM) in 9 proteins

GH1 (1): HA459_19585 [QIO74095.1]
GH2 (4): HA459_17135 [QIO73644.1]; HA459_13825 [QIO73018.1]; HA459_19155 [QIO74016.1]; HA459_02920 [QIO71033.1]
GH3 (5): HA459_06185 (NagZ) [QIO71638.1]; HA459_17720 [QIO73756.1]; HA459_28400 [QIO75894.1]; HA459_31650 [QIO76513.1]; HA459_26050 [QIO75505.1]
GH4 (3): HA459_30610 [QIO76335.1]; HA459_25495 [QIO75399.1]; HA459_30635 [QIO76339.1]
GH5 (2): HA459_09990 [QIO72327.1]; HA459_15180 [QIO73284.1]
GH8 (1): HA459_07790 [QIO71922.1]
GH10 (1): HA459_21950 [QIO74531.1]
GH12 (1): HA459_36170 [QIO77478.1]
GH13 (4): HA459_22505 [QIO74632.1]; HA459_12615 [QIO72791.1]; HA459_24245 (TreS) [QIO75164.1]; HA459_29450 (TreY) [QIO76137.1]
GH15 (1): HA459_02150 [QIO70891.1]
GH16 (1): HA459_21090 [QIO74373.1]
GH19 (1): HA459_09065 [QIO72161.1]
GH20 (2): HA459_32040 [QIO76585.1]; HA459_19295 [QIO74042.1]
GH23 (6): HA459_35600 [QIO77290.1]; HA459_35620 [QIO77294.1]; HA459_00120 [QIO70514.1]; HA459_08575 [QIO72071.1]; HA459_00145 [QIO70519.1]; HA459_06360 [QIO71667.1]
GH24 (1): HA459_12450 [QIO72762.1]
GH25 (3): HA459_08355 [QIO72029.1]; HA459_00100 [QIO70510.1]; HA459_04020 [QIO71242.1]
GH26 (2): HA459_15995 [QIO73436.1]; HA459_32700 [QIO77215.1]
GH28 (1): HA459_24155 [QIO75147.1]
GH29 (2): HA459_24105 [QIO75138.1]; HA459_34410 [QIO77234.1]
GH32 (1): HA459_32735 [QIO76745.1]
GH33 (1): HA459_34785 [QIO77125.1]
GH38 (1): HA459_26070 [QIO75509.1]
GH39 (2): HA459_18060 [QIO73819.1]; HA459_34370 [QIO77046.1]
GH42 (1): HA459_01345 [QIO70747.1]
GH43+CBM91 (1): HA459_02940 [QIO71037.1]
GH51 (1): HA459_30915 [QIO76380.1]
GH63 (1): HA459_25545 [QIO75409.1]
GH77 (1): HA459_24305 (MalQ) [QIO75176.1]
GH78 (1): HA459_34485 [QIO77066.1]
GH88 (1): HA459_24035 [QIO75124.1]
GH94 (2): HA459_18990 [QIO73983.1]; HA459_32085 [QIO76594.1]
GH102 (1): HA459_16345 [QIO73499.1]
GH103 (4): HA459_20040 [QIO74180.1]; HA459_16520 [QIO74977.1]; HA459_15720 [QIO73387.1]; HA459_00095 [QIO70509.1]
GH105 (1): HA459_24150 [QIO75146.1]
GH106 (1): HA459_28360 [QIO75886.1]
GH127 (2): HA459_18285 [QIO73857.1]; HA459_34455 [QIO77060.1]
GH141 (1): HA459_35170 [QIO77189.1]
GH144 (2): HA459_17210 [QIO73657.1]; HA459_18985 [QIO73982.1]
GH154 (2): HA459_24015 [QIO75120.1]; HA459_15980 [QIO73433.1]
GHnc (5): HA459_13435 [QIO72946.1]; HA459_01765 [QIO70819.1]; HA459_12725 [QIO74954.1]; HA459_01760 [QIO70818.1]; HA459_21870 [QIO74515.1]
GHnc+GH13 (1): HA459_24240 [QIO75163.1]
GT1 (4): HA459_21890 (fragment) [QIO74519.1]; HA459_29585 [QIO76699.1]; HA459_21895 (fragment) [QIO74520.1]; HA459_29595 [QIO76163.1]
GT2 (20): HA459_16060 [QIO73449.1]; HA459_22020 [QIO74544.1]; HA459_10000 [QIO72329.1]; HA459_21915 [QIO74524.1]; HA459_10025 [QIO72334.1]; HA459_12210 [QIO72718.1]; HA459_22010 [QIO74542.1]; HA459_07800 (BcsA) [QIO71924.1]; HA459_16005 [QIO73438.1]; HA459_36690 (NodC) [QIO77455.1]; HA459_22030 [QIO74546.1]; HA459_35180 [QIO77191.1]; HA459_08750 [QIO72105.1]; HA459_21910 [QIO74523.1]; HA459_32695 [QIO76740.1]; HA459_12225 [QIO72720.1]; HA459_21905 [QIO74522.1]; HA459_00895 [QIO70662.1]; HA459_33405 [QIO76871.1]; HA459_14990 [QIO73248.1]
GT2+CEnc (1): HA459_22025 [QIO74545.1]
GT4 (17): HA459_26565 [QIO75597.1]; HA459_23100 [QIO74744.1]; HA459_22455 [QIO74622.1]; HA459_12215 [QIO72719.1]; HA459_29590 [QIO76162.1]; HA459_21075 [QIO74370.1]; HA459_29705 [QIO76185.1]; HA459_07700 [QIO71911.1]; HA459_21945 [QIO74530.1]; HA459_35185 [QIO77192.1]; HA459_26570 (GlF) [QIO75598.1]; HA459_13085 [QIO72881.1]; HA459_35190 [QIO77193.1]; HA459_21080 [QIO74371.1]; HA459_17140 [QIO73645.1]; HA459_10020 [QIO72333.1]; HA459_17150 [QIO73647.1]
GT4+GH1 (1): HA459_26560 [QIO75596.1]
GT5 (1): HA459_19840 (GlgA) [QIO74144.1]
GT8 (3): HA459_21035 [QIO74362.1]; HA459_20615 [QIO74289.1]; HA459_23015 [QIO74727.1]
GT19 (1): HA459_05590 (LpxB) [QIO71531.1]
GT20 (1): HA459_35270 (OtsA) [QIO77208.1]
GT25 (1): HA459_10585 [QIO72428.1]
GT26 (2): HA459_12650 [QIO72798.1]; HA459_35140 [QIO77187.1]
GT28 (1): HA459_00210 (MurG) [QIO70530.1]
GT30 (1): HA459_11835 [QIO72652.1]
GT35 (1): HA459_19855 [QIO74147.1]
GT41 (1): HA459_12770 [QIO72821.1]
GT51 (6): HA459_07235 [QIO71827.1]; HA459_30785 [QIO76357.1]; HA459_16930 (MtgA) [QIO73604.1]; HA459_29455 (PbpC) [QIO76138.1]; HA459_15595 [QIO73364.1]; HA459_09225 [QIO72191.1]
GT83 (3): HA459_08755 [QIO72106.1]; HA459_08745 [QIO72104.1]; HA459_08760 [QIO72107.1]
GT84+GH189+GH94 (1): HA459_16825 [QIO73586.1]
GT102 (1): HA459_05890 [QIO71583.1]
GT119 (1): HA459_00205 (FtsW) [QIO70529.1]
GT121 (2): HA459_12135 [QIO72710.1]; HA459_35005 [QIO77165.1]
GTnc (4): HA459_21055 [QIO74366.1]; HA459_21030 [QIO74361.1]; HA459_26575 (fragment) [QIO76083.1]; HA459_11680 [QIO72624.1]
PL33 (1): HA459_24050 [QIO75127.1]
PLnc (1): HA459_05825 [QIO71576.1]
CE4 (3): HA459_08150 [QIO71990.1]; HA459_36695 (NodB) [QIO77456.1]; HA459_22255 (PuuE) [QIO74584.1]
CE9 (1): HA459_17065 (NagA) [QIO73631.1]
CE11 (1): HA459_00260 [QIO70540.1]
CBM48+GH13 (5): HA459_24250 (GlgB) [QIO75165.1]; HA459_24300 (TreZ) [QIO75175.1]; HA459_19830 (GlgX) [QIO74142.1]; HA459_30970 (GlgX) [QIO76390.1]; HA459_19850 (GlgB) [QIO74146.1]
CBM50 (2): HA459_08400 [QIO72038.1]; HA459_20075 [QIO74187.1]
CBM50+CBM50 (1): HA459_06140 [QIO71629.1]

Name of this entry: Rhizobium leguminosarum bv. trifolii 3B.